L-homocysteine biosynthesis in Streptomyces griseoloalbus

Class: Amino-acid biosynthesis. Proteins placed by automatic annotation (unreviewed entries).

Sub-pathway: L-homocysteine from S-adenosyl-L-homocysteine
Step 1 of 1: adenosylhomocysteinase (EC 3.13.2.1). Genes: ahcY (FHS32_006210, A0A7W8FAP0)
  S-adenosyl-L-homocysteine + H2O = L-homocysteine + adenosine [RHEA:21708]
